Organism: Candidatus Methanomassiliicoccus intestinalis Issoire-Mx1, genome GCF_000404225.1 (Thermoplasmatota); 3 of 8 orthologous groups of one pathway present.

- PdxB, 4-phosphoerythronate dehydrogenase (COG1052; EC 1.1.1.290): H729_RS00735 (WP_020448085.1, 314 aa)
- SNZ1, Pyridoxal 5'-phosphate synthase subunit PdxS (COG0214; EC 4.3.3.6): H729_RS00800 (WP_172618640.1, 302 aa)
- SNZ2, Pyridoxal 5'-phosphate synthase subunit PdxT (glutamine amidotransferase) (COG0311; EC 4.3.3.6): H729_RS02865 (WP_020448498.1, 196 aa)
Not found in this genome: dxs (COG1154), pdxA (COG1995), pdxJ (COG0854), pdxK (COG2240), pdxH (COG0259)

Pathway or system: Pyridoxal phosphate biosynthesis.
